Glutamine biosynthesis in Sanguibacter keddieii DSM 10542

Genome GCF_000024925.1 (Actinomycetota); 6 of 6 orthologous groups present.

- GdhA, Glutamate dehydrogenase (COG0334; EC 1.4.1.2;EC 1.4.1.4): SKED_RS04080 (WP_012865856.1, 459 aa), SKED_RS16795 (WP_042439609.1, 445 aa)
- GlnA, Glutamine synthetase (COG0174; EC 6.3.1.2): SKED_RS07485 (WP_012866531.1, 444 aa), SKED_RS07520 (WP_012866541.1, 474 aa)
- GltB1, Glutamate synthase domain 1 (COG0067; EC 1.4.1.13): SKED_RS10150 (WP_012867062.1, 1524 aa)
- GltB2, Glutamate synthase domain 2 (COG0069; EC 1.4.1.13): SKED_RS10150 (WP_012867062.1, 1524 aa)
- GltB3, Glutamate synthase domain 3 (COG0070; EC 1.4.1.13): SKED_RS10150 (WP_012867062.1, 1524 aa)
- GltD, NADPH-dependent glutamate synthase small chain (COG0493; EC 1.4.1.13): SKED_RS00630 (WP_012865174.1, 491 aa), SKED_RS03700 (WP_012865783.1, 457 aa), SKED_RS10145 (WP_012867061.1, 488 aa)
